Sulfur metabolism in Kluyveromyces marxianus
Subsystem of ecModel_batch (Yeast-Species-GEMs, ec_Kluyveromyces_marxianus_GEM), a genome-scale metabolic model of Kluyveromyces marxianus. It holds 18 reactions and 18 genes.

1. ATP adenylyltransferase, EC 2.7.7.5, 2.7.7.53
   ADP + GTP + H+ => P1-(5'-adenosyl),P4-(5'-guanosyl) tetraphosphate + phosphate  (cytoplasm)
   Genes: APA1 [YCL050C]

2. ATP adenylyltransferase, EC 2.7.7.5, 2.7.7.53
   GDP + GTP + H+ => P(1),P(4)-bis(5'-guanosyl) tetraphosphate + phosphate  (cytoplasm)
   Genes: APA1 [YCL050C]

3. O-acetylhomoserine (thiol)-lyase, EC 2.5.1.47, 2.5.1.49
   methanethiol + O-acetyl-L-homoserine => acetate + H+ + L-methionine  (cytoplasm)
   Genes: MET17 [W0T8A1_KLUMD]

4. sulfate adenylyltransferase (ADP), EC 2.7.7.5, 2.7.7.53
   ADP + H+ + sulphate => 5'-adenylyl sulfate + phosphate  (cytoplasm)
   Genes: APA1 [YCL050C]

5. adenylyl-sulfate kinase (No1)
   5'-adenylyl sulfate + ATP + 6.3131e-05 prot_W0T7J3 => 3'-phospho-5'-adenylyl sulfate + ADP + H+  (cytoplasm)
   Genes: MET14 [W0T7J3_KLUMD]

6. phosphoadenylyl-sulfate reductase (thioredoxin), EC 1.8.4.8
   3'-phospho-5'-adenylyl sulfate + TRX1 => adenosine 3',5'-bismonophosphate + 2 H+ + sulphite + TRX1 disulphide  (cytoplasm)
   Genes: (TRX2 [W0TE88_KLUMD] and MET16 [W0TIY9_KLUMD]) or (TRX1 [YLR043C] and MET16 [W0TIY9_KLUMD])

7. 3',5'-bisphosphate nucleotidase, EC 3.1.3.7
   adenosine 3',5'-bismonophosphate + H2O => AMP + phosphate  (cytoplasm)
   Genes: MET22 [W0TDX5_KLUMD]

8. sulfite reductase (NADPH2), EC 1.8.1.2
   5 H+ + 3 NADPH + sulphite => 3 H2O + hydrogen sulfide + 3 NADP(+)  (cytoplasm)
   Genes: MET10 [W0TCH5_KLUMD] and MET5 [W0TBW6_KLUMD]

9. cysteine synthase, EC 2.5.1.47, 2.5.1.49
   hydrogen sulfide + O-acetyl-L-serine => acetate + H+ + L-cysteine  (cytoplasm)
   Genes: MET17 [W0T8A1_KLUMD]

10. cystathionine gamma-synthase, EC 2.5.1.48
   L-cysteine + O-acetyl-L-homoserine => acetate + H+ + L-cystathionine  (cytoplasm)
   Genes: STR2 [YJR130C]

11. O-acetylhomoserine (thiol)-lyase, EC 2.5.1.47, 2.5.1.49
   hydrogen sulfide + O-acetyl-L-homoserine => acetate + H+ + L-homocysteine  (cytoplasm)
   Genes: MET17 [W0T8A1_KLUMD]

12. sulfate adenylyltransferase (No1)
   ATP + H+ + sulphate + 1.1384e-05 prot_W0TFG9 => 5'-adenylyl sulfate + diphosphate  (cytoplasm)
   Genes: MET3 [W0TFG9_KLUMD]

13. (R)-lactate:ferricytochrome-c 2-oxidoreductase, EC 1.1.2.4, 1.1.99.-
   (R)-lactate [cytoplasm] + 2 ferricytochrome c [mitochondrion] => 2 ferrocytochrome c [mitochondrion] + pyruvate [cytoplasm]
   Genes: (DLD1 [W0TC20_KLUMD] and CYC7 [W0TBU7_KLUMD]) or (DLD1 [W0TC20_KLUMD] and CYC1 [YJR048W]) or (CYC7 [W0TBU7_KLUMD] and DLD3 [YEL071W]) or (DLD3 [YEL071W] and CYC1 [YJR048W])

14. ferrocytochrome-c:hydrogen-peroxide oxidoreductase (arm)
   2 ferrocytochrome c + hydrogen peroxide => pmet_r_0437  (mitochondrion)
   Genes: (CYC7 [W0TBU7_KLUMD] and CCP1 [W0TFP1_KLUMD]) or (CYC1 [YJR048W] and CCP1 [W0TFP1_KLUMD])

15. ferrocytochrome-c:hydrogen-peroxide oxidoreductase (No1)
   pmet_r_0437 [mitochondrion] + 2.7778e-07 prot_W0TBU7 [cytoplasm] + 2.7778e-07 prot_W0TFP1 [cytoplasm] => 2 ferricytochrome c [mitochondrion] + 2 H2O [mitochondrion]
   Genes: CYC7 [W0TBU7_KLUMD] and CCP1 [W0TFP1_KLUMD]

16. (R)-lactate:ferricytochrome-c 2-oxidoreductase, EC 1.1.2.4, 1.1.99.-
   (R)-lactate + 2 ferricytochrome c => 2 ferrocytochrome c + pyruvate  (mitochondrion)
   Genes: (DLD2 [W0TFC1_KLUMD] and CYC7 [W0TBU7_KLUMD]) or (DLD2 [W0TFC1_KLUMD] and CYC1 [YJR048W])

17. (S)-lactate:ferricytochrome-c 2-oxidoreductase, EC 1.1.2.3
   (S)-lactate [cytoplasm] + 2 ferricytochrome c [mitochondrion] => 2 ferrocytochrome c [mitochondrion] + pyruvate [cytoplasm]
   Genes: (CYC7 [W0TBU7_KLUMD] and CYB2 [W0T5A6_KLUMD]) or (CYC1 [YJR048W] and CYB2 [W0T5A6_KLUMD])

18. ferrocytochrome-c:hydrogen-peroxide oxidoreductase (No2)
   pmet_r_0437 [mitochondrion] + 2.7778e-07 prot_W0TFP1 [cytoplasm] => 2 ferricytochrome c [mitochondrion] + 2 H2O [mitochondrion]
   Genes: CCP1 [W0TFP1_KLUMD]

Genes: DLD1, CYC7, CYC1, DLD3, DLD2, CYB2, MET22, APA1, STR2, MET17, TRX2, MET16, TRX1, MET10, MET5, MET14, CCP1, MET3